Transport, extracellular in Arcobacter lanthieri AF1440
Subsystem of EMBL GEMs Arcobacter lanthieri AF1440, a genome-scale metabolic model of Arcobacter lanthieri AF1440. It holds 22 reactions and 9 genes.
The model file names no subsystems; reactions are grouped by the subsystem or pathway that their identifiers have in BiGG, VMH, KEGG or MetaCyc, so a group may be only a fragment of its pathway.

reaction | equation | compartment | EC | gene rule | PMID
ACALDt: Acetaldehyde reversible transport | Acetaldehyde [extracellular space] <=> Acetaldehyde [cytosol] | several | - | none (spontaneous) | -
ASPt2_2: Aspartate transport via proton symport (2 H) | L-Aspartate [extracellular space] + 2 H+ [extracellular space] => L-Aspartate [cytosol] + 2 H+ [cytosol] | several | - | ALANTH_RS01110 [WP_029888271_1] | -
BZt: Benzoate transport (diffusion) | Benzoate [extracellular space] <=> Benzoate [cytosol] | several | - | none (spontaneous) | -
CHLt2: Choline transport via proton symport | Choline [extracellular space] + H+ [extracellular space] <=> Choline [cytosol] + H+ [cytosol] | several | - | ALANTH_RS04425 [WP_026807970_1] | -
CO2t: CO2 transporter via diffusion | CO2 [extracellular space] <=> CO2 [cytosol] | several | - | none (spontaneous) | -
D_LACt2: D lactate transport via proton symport | H+ [extracellular space] + D-Lactate [extracellular space] <=> H+ [cytosol] + D-Lactate [cytosol] | several | - | ALANTH_RS00185 [WP_026807111_1] | -
FUMt2_2: Fumarate transport via proton symport (2 H) | Fumarate [extracellular space] + 2 H+ [extracellular space] => Fumarate [cytosol] + 2 H+ [cytosol] | several | - | ALANTH_RS01110 [WP_029888271_1] | -
GLYCLTt2r: Glycolate transport via proton symport, reversible | Glycolate [extracellular space] + H+ [extracellular space] <=> Glycolate [cytosol] + H+ [cytosol] | several | - | ALANTH_RS00185 [WP_026807111_1] | -
H2Ot: H2O transport via diffusion | H2O [extracellular space] <=> H2O [cytosol] | several | - | none (spontaneous) | -
H2St | Hydrogen sulfide [extracellular space] <=> Hydrogen sulfide [cytosol] | several | - | none (spontaneous) | -
Kt2r: Potassium reversible transport  via proton symport | H+ [extracellular space] + Potassium [extracellular space] => H+ [cytosol] + Potassium [cytosol] | several | - | ALANTH_RS04415 [WP_026803648_1] | -
L_LACt2r: L lactate reversible transport via proton symport | H+ [extracellular space] + L-Lactate [extracellular space] <=> H+ [cytosol] + L-Lactate [cytosol] | several | - | ALANTH_RS00185 [WP_026807111_1] | -
MALt2_2: Malate transport via proton symport (2 H) | 2 H+ [extracellular space] + L-Malate [extracellular space] => 2 H+ [cytosol] + L-Malate [cytosol] | several | - | ALANTH_RS01110 [WP_029888271_1] | -
NAt3_1: Sodium proton antiporter  HNA is 11 | Sodium [cytosol] + H+ [extracellular space] => H+ [cytosol] + Sodium [extracellular space] | several | - | ALANTH_RS02905 [WP_026803356_1] or nhaA [WP_081801308_1] | -
NH4t: Ammonia reversible transport | Ammonium [extracellular space] <=> Ammonium [cytosol] | several | - | ALANTH_RS01160 [WP_026807229_1] (can also be spontaneous) | -
O2t: O2 transport  diffusion | O2 [extracellular space] <=> O2 [cytosol] | several | - | none (spontaneous) | -
PIt2r: Phosphate reversible transport via symport | H+ [extracellular space] + Phosphate [extracellular space] <=> H+ [cytosol] + Phosphate [cytosol] | several | - | ALANTH_RS00235 [WP_026807119_1] | -
SPMDt3: Spermidine transport out via proton antiport | Spermidine [cytosol] + H+ [extracellular space] => H+ [cytosol] + Spermidine [extracellular space] | several | - | ALANTH_RS03065 [WP_026807460_1] | -
SUCCt2_2: Succinate transport via proton symport (2 H) | 2 H+ [extracellular space] + Succinate [extracellular space] => 2 H+ [cytosol] + Succinate [cytosol] | several | - | ALANTH_RS01110 [WP_029888271_1] | -
SUCCt2r: Succinate transport via proton symport | H+ [extracellular space] + Succinate [extracellular space] <=> H+ [cytosol] + Succinate [cytosol] | several | - | ALANTH_RS01110 [WP_029888271_1] | -
THMt2: Thiamine transport in via proton symport | H+ [extracellular space] + Thiamin [extracellular space] => H+ [cytosol] + Thiamin [cytosol] | several | - | - | -
XANt: Xanthine reversible transport | Xanthine [extracellular space] <=> Xanthine [cytosol] | several | - | - | -